Receptor: ITGA3_ITGB1
Organism: Danio rerio

Ligands in cell-cell communication lists:
col1a1a: listed by CellChatDB; COLLAGEN signalling; ecm-receptor; KEGG: mmu04512
col1a1b: listed by CellChatDB; COLLAGEN signalling; ecm-receptor; KEGG: mmu04512
col1a2: listed by CellChatDB; COLLAGEN signalling; ecm-receptor; KEGG: mmu04512
col2a1a: listed by CellChatDB; COLLAGEN signalling; ecm-receptor; KEGG: mmu04512
col2a1b: listed by CellChatDB; COLLAGEN signalling; ecm-receptor; KEGG: mmu04512
col4a1: listed by CellChatDB; COLLAGEN signalling; ecm-receptor; KEGG: mmu04512
col4a2: listed by CellChatDB; COLLAGEN signalling; ecm-receptor; KEGG: mmu04512
col4a4: listed by CellChatDB; COLLAGEN signalling; ecm-receptor; KEGG: mmu04512
col6a1: listed by CellChatDB; COLLAGEN signalling; ecm-receptor; KEGG: mmu04512
col6a2: listed by CellChatDB; COLLAGEN signalling; ecm-receptor; KEGG: mmu04512
col6a3: listed by CellChatDB; COLLAGEN signalling; ecm-receptor; KEGG: mmu04512
col6a4a: listed by CellChatDB; COLLAGEN signalling; ecm-receptor; KEGG: mmu04512
col9a1a: listed by CellChatDB; COLLAGEN signalling; ecm-receptor; KEGG: mmu04512
col9a1b: listed by CellChatDB; COLLAGEN signalling; ecm-receptor; KEGG: mmu04512
col9a2: listed by CellChatDB; COLLAGEN signalling; ecm-receptor; KEGG: mmu04512
col9a3: listed by CellChatDB; COLLAGEN signalling; ecm-receptor; KEGG: mmu04512
comp: listed by CellChatDB; THBS signalling; ecm-receptor; KEGG: mmu04512
cspg4: listed by CellChatDB; CSPG4 signalling; cell-cell contact; PMID 30213051
fn1a: listed by CellChatDB; FN1 signalling; ecm-receptor; KEGG: mmu04512
fn1b: listed by CellChatDB; FN1 signalling; ecm-receptor; KEGG: mmu04512
jam2a (Junctional adhesion molecule 2A): listed by CellChatDB; JAM signalling; cell-cell contact; PMID 12070135
jam2b: listed by CellChatDB; JAM signalling; cell-cell contact; PMID 12070135
lama1: listed by CellChatDB; LAMININ signalling; ecm-receptor; KEGG: mmu04512
lama2: listed by CellChatDB; LAMININ signalling; ecm-receptor; KEGG: mmu04512
lama3: listed by CellChatDB; LAMININ signalling; ecm-receptor; KEGG: mmu04512
lama5: listed by CellChatDB; LAMININ signalling; ecm-receptor; KEGG: mmu04512
lamb1a: listed by CellChatDB; LAMININ signalling; ecm-receptor; KEGG: mmu04512
lamb1b: listed by CellChatDB; LAMININ signalling; ecm-receptor; KEGG: mmu04512
lamb2: listed by CellChatDB; LAMININ signalling; ecm-receptor; KEGG: mmu04512
lamc2: listed by CellChatDB; LAMININ signalling; ecm-receptor; KEGG: mmu04512
si:ch211-241e1.3: listed by CellChatDB; LAMININ signalling; ecm-receptor; KEGG: mmu04512
si:ch211-62a1.3: listed by CellChatDB; COLLAGEN signalling; ecm-receptor; KEGG: mmu04512
thbs1a: listed by CellChatDB; THBS signalling; ecm-receptor; KEGG: mmu04512
thbs1b: listed by CellChatDB; THBS signalling; ecm-receptor; KEGG: mmu04512
thbs2a: listed by CellChatDB; THBS signalling; ecm-receptor; KEGG: mmu04512
thbs2b: listed by CellChatDB; THBS signalling; ecm-receptor; KEGG: mmu04512
thbs3a (Thrombospondin-3a): listed by CellChatDB; THBS signalling; ecm-receptor; KEGG: mmu04512
thbs3b (Thrombospondin-3b): listed by CellChatDB; THBS signalling; ecm-receptor; KEGG: mmu04512
thbs4a: listed by CellChatDB; THBS signalling; ecm-receptor; KEGG: mmu04512
thbs4b (Thrombospondin-4-B): listed by CellChatDB; THBS signalling; ecm-receptor; KEGG: mmu04512